One subsystem of AGORA2 Coprococcus comes ERR1022290, a genome-scale metabolic model of Coprococcus comes ERR1022290, version 2.01: 7 reactions and 4 genes.

1. acyl-CoA dehydrogenase (butanoyl-CoA)
   crotonoyl-CoA(4-) + H+ + NADH => Butanoyl-CoA + NAD+  (cytosol)
   Genes: ERR1022290.contigs.RAST.CDS.2970

2. Conversion of crotonoyl-CoA to butyryl-CoA by Bcd-Etf complex
   crotonoyl-CoA(4-) + Oxidized ferredoxin + 2 H+ + 2 NADH <=> Butanoyl-CoA + Reduced ferredoxin + 2 NAD+  (cytosol)

3. Phosphate butyryltransferase (EC 2.3.1.19)
   Butanoyl-CoA + phosphate <=> Butanoyl phosphate + CoA  (cytosol)
   Genes: ERR1022290.contigs.RAST.CDS.2974
   MetaNetX MNXR5821

4. Butyrate kinase, reversible, EC 2.7.2.7
   ATP + Butyrate <=> ADP + Butanoyl phosphate  (cytosol)
   Genes: ERR1022290.contigs.RAST.CDS.2975
   MetaNetX MNXR6040

5. Ferredoxin:NAD oxidoreductase, generating a proton motive force, EC 1.18.1.3
   Reduced ferredoxin [cytosol] + NAD+ [cytosol] <=> Oxidized ferredoxin [cytosol] + H+ [extracellular space] + NADH [cytosol]

6. acetoacetyl-CoA reductase reversible
   Acetoacetyl-CoA + H+ + NADPH => (S)-3-hydroxybutanoyl-CoA(4-) + NADP+  (cytosol)
   Genes: ERR1022290.contigs.RAST.CDS.2971

7. (S)-3-Hydroxybutanoyl-coa[c] 3-epimerase, EC 5.1.2.3
   (S)-3-hydroxybutanoyl-CoA(4-) <=> (R)-3-hydroxybutanoyl-CoA(4-)  (cytosol)
   MetaNetX MNXR6494

Subsystem: Butanoate metabolism